L-cysteine biosynthesis in Nadsonia fulvescens var. elongata DSM 6958

Class: Amino-acid biosynthesis. Proteins placed by automatic annotation (unreviewed entries).

Sub-pathway: L-cysteine from L-homocysteine and L-serine
Step 1 of 2: cystathionine beta-synthase (EC 4.2.1.22). Genes: NADFUDRAFT_47638 (A0A1E3PEJ6)
  L-homocysteine + L-serine = L,L-cystathionine + H2O [RHEA:10112]
